L-valine biosynthesis in Roseitalea porphyridii

Class: Amino-acid biosynthesis. Proteins placed by automatic annotation (unreviewed entries).

Sub-pathway: L-valine from pyruvate
Step 1 of 4: acetolactate synthase (EC 2.2.1.6). Genes: E0E05_12980 (A0A4P6V1X3), ilvN (E0E05_12965, A0A4P6V3R5)
  2 pyruvate + H(+) = (2S)-2-acetolactate + CO2 [RHEA:25249]
Step 2 of 4: ketol-acid reductoisomerase (NADP(+)) (EC 1.1.1.86); ketol-acid reductoisomerase [NAD(P)(+)] (EC 1.1.1.383). Genes: ilvC (E0E05_12920, A0A4P6V2K9)
  (2R)-2,3-dihydroxy-3-methylbutanoate + NADP(+) = (2S)-2-acetolactate + NADPH + H(+) [RHEA:22068]
  (2R,3R)-2,3-dihydroxy-3-methylpentanoate + NADP(+) = (S)-2-ethyl-2-hydroxy-3-oxobutanoate + NADPH + H(+) [RHEA:13493]
Step 3 of 4: dihydroxy-acid dehydratase (EC 4.2.1.9). Genes: ilvD (E0E05_10615, A0A4P6V2P8)
  (2R,3R)-2,3-dihydroxy-3-methylpentanoate = (S)-3-methyl-2-oxopentanoate + H2O [RHEA:27694]
  (2R)-2,3-dihydroxy-3-methylbutanoate = 3-methyl-2-oxobutanoate + H2O [RHEA:24809]
Step 4 of 4: branched-chain-amino-acid transaminase (EC 2.6.1.42). Genes: ilvE (E0E05_13655, A0A4V1A467)
  L-leucine + 2-oxoglutarate = 4-methyl-2-oxopentanoate + L-glutamate [RHEA:18321]
  L-valine + 2-oxoglutarate = 3-methyl-2-oxobutanoate + L-glutamate [RHEA:24813]
  L-isoleucine + 2-oxoglutarate = (S)-3-methyl-2-oxopentanoate + L-glutamate [RHEA:24801]
